Pentose phosphate pathway in Flavobacterium frigidarium
Subsystem of Flavobacterium_frigidarium_A3_bc50_testmultiplegenomes (TheMEMOLab/SalmonMicrobialGenomeAtlas_SMGA), a genome-scale metabolic model of Flavobacterium frigidarium. It holds 13 reactions and 12 genes.

- ATP + 2-deoxy-D-ribose → 2-deoxy-D-ribose 5-phosphate(2-) + ADP + proton in the cytosol. Deoxyribokinase (EC 2.7.1.15), encoded by Flavobacterium_frigidarium_A3_bc50__testmultiplegenomes.RAST.CDS.3317.
- 2-deoxy-D-ribose 5-phosphate(2-) ⇌ Acetaldehyde + Glyceraldehyde 3-phosphate in the cytosol. 2-Deoxy-D-ribose-5-phosphate acetaldehyde-lyase, encoded by Flavobacterium_frigidarium_A3_bc50__testmultiplegenomes.RAST.CDS.3032.
- 2-Dehydro-3-deoxy-D-gluconate 6-phosphate ⇌ Glyceraldehyde 3-phosphate + Pyruvate in the cytosol. 2-dehydro-3-deoxy-D-gluconate-6-phosphate, encoded by Flavobacterium_frigidarium_A3_bc50__testmultiplegenomes.RAST.CDS.1508.
- Glyceraldehyde 3-phosphate + Sedoheptulose 7-phosphate ⇌ D-Erythrose 4-phosphate + D-Fructose 6-phosphate in the cytosol. Transaldolase (EC 2.2.1.2), encoded by Flavobacterium_frigidarium_A3_bc50__testmultiplegenomes.RAST.CDS.1451.
- Sedoheptulose 1,7-bisphosphate ⇌ Dihydroxyacetone phosphate + D-Erythrose 4-phosphate in the cytosol. Sedoheptulose 1,7-bisphosphate D-glyceraldehyde-3-phosphate-lyase (EC 4.1.2, 4.1.2.13), encoded by Flavobacterium_frigidarium_A3_bc50__testmultiplegenomes.RAST.CDS.587.
- D-Erythrose 4-phosphate + D-xylulose 5-phosphate(2-) ⇌ D-Fructose 6-phosphate + Glyceraldehyde 3-phosphate in the cytosol. Transketolase (EC 2.2.1.1), encoded by Flavobacterium_frigidarium_A3_bc50__testmultiplegenomes.RAST.CDS.975 or Flavobacterium_frigidarium_A3_bc50__testmultiplegenomes.RAST.CDS.976.
- alpha-D-Ribose 5-phosphate + D-xylulose 5-phosphate(2-) ⇌ Glyceraldehyde 3-phosphate + Sedoheptulose 7-phosphate in the cytosol. Transketolase (EC 2.2.1.1), encoded by Flavobacterium_frigidarium_A3_bc50__testmultiplegenomes.RAST.CDS.975 or Flavobacterium_frigidarium_A3_bc50__testmultiplegenomes.RAST.CDS.976.
- ATP + Sedoheptulose 7-phosphate → ADP + proton + Sedoheptulose 1,7-bisphosphate in the cytosol. ATPSedoheptulose 7-phosphate 1-phosphotransferase (EC 2.7.1, 2.7.1.11), encoded by Flavobacterium_frigidarium_A3_bc50__testmultiplegenomes.RAST.CDS.1425.
- Gluconolactone + Water ⇌ D-gluconate + proton in the cytosol. D-Glucono-1,5-lactone lactonohydrolase, encoded by Flavobacterium_frigidarium_A3_bc50__testmultiplegenomes.RAST.CDS.1491.
- ATP + D-ribose → ADP + proton + alpha-D-Ribose 5-phosphate in the cytosol. Ribokinase (EC 2.7.1.15), encoded by Flavobacterium_frigidarium_A3_bc50__testmultiplegenomes.RAST.CDS.3317.
- ATP + alpha-D-Ribose 5-phosphate ⇌ AMP + proton + 5-Phospho-alpha-D-ribose 1-diphosphate in the cytosol. Phosphoribosylpyrophosphate Synthetase (EC 2.7.6.1), encoded by Flavobacterium_frigidarium_A3_bc50__testmultiplegenomes.RAST.CDS.326.
- alpha-D-Ribose 5-phosphate ⇌ D-ribulose 5-phosphate(2-) in the cytosol. Ribose-5-Phosphate Isomerase (EC 5.3.1.6), encoded by Flavobacterium_frigidarium_A3_bc50__testmultiplegenomes.RAST.CDS.156.
- D-ribulose 5-phosphate(2-) ⇌ D-xylulose 5-phosphate(2-) in the cytosol. Ribulose 5-Phosphate 3-Epimerase (EC 5.1.3.1), encoded by Flavobacterium_frigidarium_A3_bc50__testmultiplegenomes.RAST.CDS.2884.

Genes: Flavobacterium_frigidarium_A3_bc50__testmultiplegenomes.RAST.CDS.3317, Flavobacterium_frigidarium_A3_bc50__testmultiplegenomes.RAST.CDS.3032, Flavobacterium_frigidarium_A3_bc50__testmultiplegenomes.RAST.CDS.1508, Flavobacterium_frigidarium_A3_bc50__testmultiplegenomes.RAST.CDS.587, Flavobacterium_frigidarium_A3_bc50__testmultiplegenomes.RAST.CDS.1491, Flavobacterium_frigidarium_A3_bc50__testmultiplegenomes.RAST.CDS.1425, Flavobacterium_frigidarium_A3_bc50__testmultiplegenomes.RAST.CDS.326, Flavobacterium_frigidarium_A3_bc50__testmultiplegenomes.RAST.CDS.2884, Flavobacterium_frigidarium_A3_bc50__testmultiplegenomes.RAST.CDS.156, Flavobacterium_frigidarium_A3_bc50__testmultiplegenomes.RAST.CDS.1451, Flavobacterium_frigidarium_A3_bc50__testmultiplegenomes.RAST.CDS.975, Flavobacterium_frigidarium_A3_bc50__testmultiplegenomes.RAST.CDS.976